# One carbon pool by folate - Chryseobacterium joostei
KEGG pathway cjt00670
Organism: Chryseobacterium joostei (Prokaryotes > Bacteria > Bacteroidota > Chryseobacterium)
The steps and any description are KEGG's general ones. This genome's genes are matched to them by orthology.
Class: Metabolism > Metabolism of cofactors and vitamins

C1-unit interconversion, prokaryotes (module M00140, partly present)
1) Tetrahydrofolate <=> 5,10-Methylenetetrahydrofolate. 5,10-Methylenetetrahydrofolate + Glycine + H2O <=> Tetrahydrofolate + L-Serine (R00945, EC 2.1.2.1). Catalysed by glycine hydroxymethyltransferase: EG359_09515.
2) 5,10-Methylenetetrahydrofolate <=> 5,10-Methenyltetrahydrofolate. 5,10-Methylenetetrahydrofolate + NADP+ <=> 5,10-Methenyltetrahydrofolate + NADPH (R01220, EC 1.5.1.5). Catalysed by methylenetetrahydrofolate dehydrogenase (NADP+) / methenyltetrahydrofolate cyclohydrolase: EG359_13585.
3) 5,10-Methenyltetrahydrofolate <=> 10-Formyltetrahydrofolate. 5,10-Methenyltetrahydrofolate + H2O <=> 10-Formyltetrahydrofolate + H+ (R01655, EC 3.5.4.9). Catalysed by methylenetetrahydrofolate dehydrogenase (NADP+) / methenyltetrahydrofolate cyclohydrolase: EG359_13585.
4) 10-Formyltetrahydrofolate <=> Tetrahydrofolate. Reaction R00943. No gene is listed for this step.

Further reactions
* 5-Methyltetrahydrofolate <=> Tetrahydrofolate. 5-Methyltetrahydrofolate + L-Homocysteine <=> Tetrahydrofolate + L-Methionine (R00946, EC 2.1.1.13). Catalysed by 5-methyltetrahydrofolate--homocysteine methyltransferase: EG359_17210, metH (EG359_17220).
* Tetrahydrofolate <=> 5,10-Methylenetetrahydrofolate. [Protein]-S8-aminomethyldihydrolipoyllysine + Tetrahydrofolate <=> Dihydrolipoylprotein + 5,10-Methylenetetrahydrofolate + Ammonia (R04125, EC 2.1.2.10). Catalysed by glycine cleavage system T protein (aminomethyltransferase): gcvT (EG359_22285).
* 5,10-Methylenetetrahydrofolate <=> Dihydrofolate. dUMP + 5,10-Methylenetetrahydrofolate <=> Dihydrofolate + dTMP (R02101, EC 2.1.1.45). Catalysed by thymidylate synthase: EG359_08545.
* Dihydrofolate <=> Tetrahydrofolate. Tetrahydrofolate + NAD+ <=> Dihydrofolate + NADH + H+ (R00936, EC 1.5.1.3). Catalysed by dihydrofolate reductase: EG359_18320.
* Dihydrofolate <=> Tetrahydrofolate. Tetrahydrofolate + NADP+ <=> Dihydrofolate + NADPH + H+ (R00939, EC 1.5.1.3). Catalysed by dihydrofolate reductase: EG359_18320.
* 5,10-Methylenetetrahydrofolate => 5-Methyltetrahydrofolate. 5-Methyltetrahydrofolate + NAD+ <=> 5,10-Methylenetetrahydrofolate + NADH + H+ (R07168, EC 1.5.1.54). Catalysed by methylenetetrahydrofolate reductase (NADH): metF (EG359_17230).
* 5,10-Methenyltetrahydrofolate => Folinic acid. Folinic acid <=> 5,10-Methenyltetrahydrofolate + H2O (R02300, EC 2.1.2.10). Catalysed by glycine cleavage system T protein (aminomethyltransferase): gcvT.
* Folinic acid => 5,10-Methenyltetrahydrofolate. ATP + Folinic acid + H+ <=> ADP + Orthophosphate + 5,10-Methenyltetrahydrofolate (R02301, EC 6.3.3.2). Catalysed by 5-formyltetrahydrofolate cyclo-ligase: EG359_16650.
* 5,10-Methenyltetrahydrofolate => Tetrahydrofolate. 5'-Phosphoribosylglycinamide + 5,10-Methenyltetrahydrofolate + H2O <=> 5'-Phosphoribosyl-N-formylglycinamide + Tetrahydrofolate (R04326, EC 2.1.2.2). Catalysed by phosphoribosylglycinamide formyltransferase 1: purN (EG359_00130).
* 10-Formyltetrahydrofolate => Tetrahydrofolate. L-Methionyl-tRNA + 10-Formyltetrahydrofolate <=> Tetrahydrofolate + N-Formylmethionyl-tRNA (R03940, EC 2.1.2.9). Catalysed by methionyl-tRNA formyltransferase: EG359_10670.
* 10-Formyltetrahydrofolate <=> Tetrahydrofolate. 10-Formyltetrahydrofolate + 5'-Phosphoribosylglycinamide <=> Tetrahydrofolate + 5'-Phosphoribosyl-N-formylglycinamide (R04325, EC 2.1.2.2). Catalysed by phosphoribosylglycinamide formyltransferase 1: purN.
* 10-Formyltetrahydrofolate <=> Tetrahydrofolate. 10-Formyltetrahydrofolate + 1-(5'-Phosphoribosyl)-5-amino-4-imidazolecarboxamide <=> Tetrahydrofolate + 1-(5'-Phosphoribosyl)-5-formamido-4-imidazolecarboxamide (R04560, EC 2.1.2.3). Catalysed by phosphoribosylaminoimidazolecarboxamide formyltransferase / IMP cyclohydrolase: purH (EG359_00135).
* Folate => Tetrahydrofolate. Tetrahydrofolate + 2 NAD+ <=> Folate + 2 NADH + 2 H+ (R00937, EC 1.5.1.3). Catalysed by dihydrofolate reductase: EG359_18320.
* Folate => Tetrahydrofolate. Tetrahydrofolate + 2 NADP+ <=> Folate + 2 NADPH + 2 H+ (R00940, EC 1.5.1.3). Catalysed by dihydrofolate reductase: EG359_18320.
* Folate <=> Dihydrofolate. Dihydrofolate + NAD+ <=> Folate + NADH + H+ (R02235, EC 1.5.1.3). Catalysed by dihydrofolate reductase: EG359_18320.
* Folate <=> Dihydrofolate. Dihydrofolate + NADP+ <=> Folate + NADPH + H+ (R02236, EC 1.5.1.3). Catalysed by dihydrofolate reductase: EG359_18320.

Modules complete in this genome
* Tetrahydrofolate biosynthesis, GTP => THF (M00126)
* Methionine degradation (M00035)
* Cysteine biosynthesis, homocysteine + serine => cysteine (M00338)
* Glycine cleavage system (M00621)
